One subsystem of AGORA2 Alcaligenes faecalis NBIB 017, a genome-scale metabolic model of Alcaligenes faecalis NBIB 017, version 2.01: 12 reactions and 11 genes.

- N6-(1,2-Dicarboxyethyl)-AMP <=> AMP + Fumarate in the cytosol. adenylsuccinate lyase (EC 4.3.2.2), encoded by Alcaligenes_faecalis_NBIB_017__.RAST.CDS.3690.
- (S)-2-[5-Amino-1-(5-phospho-D-ribosyl)imidazole-4-carboxamido]succinate <=> 5-Amino-1-(5-Phospho-D-ribosyl)imidazole-4-carboxamide + Fumarate in the cytosol. adenylosuccinate lyase (EC 4.3.2.2), encoded by Alcaligenes_faecalis_NBIB_017__.RAST.CDS.3690.
- 10-Formyltetrahydrofolate + 5-Amino-1-(5-Phospho-D-ribosyl)imidazole-4-carboxamide <=> 5-Formamido-1-(5-phospho-D-ribosyl)imidazole-4-carboxamide + 5,6,7,8-Tetrahydrofolate in the cytosol. Phosphoribosylaminoimidazolecarboxamide Formyltransferase (EC 2.1.2.3), encoded by Alcaligenes_faecalis_NBIB_017__.RAST.CDS.3867 and Alcaligenes_faecalis_NBIB_017__.RAST.CDS.3867.
- Water + IMP <=> 5-Formamido-1-(5-phospho-D-ribosyl)imidazole-4-carboxamide in the cytosol. IMP Cyclohydrolase (EC 2.1.2.3, 3.5.4.10), encoded by Alcaligenes_faecalis_NBIB_017__.RAST.CDS.3867 and Alcaligenes_faecalis_NBIB_017__.RAST.CDS.3867.
- L-glutamine + Water + 5-Phospho-alpha-D-ribose 1-diphosphate => L-glutamate + Diphosphate + 5-Phospho-beta-D-ribosylamine in the cytosol. Glutamine Phosphoribosyldiphosphate Amidotransferase (EC 2.4.2.14), encoded by Alcaligenes_faecalis_NBIB_017__.RAST.CDS.203.
- ATP + Glycine + 5-Phospho-beta-D-ribosylamine => ADP + N1-(5-Phospho-D-ribosyl)glycinamide + proton + hydrogenphosphate in the cytosol. phosphoribosylglycinamide synthetase (EC 6.3.4.13), encoded by Alcaligenes_faecalis_NBIB_017__.RAST.CDS.3724.
- 10-Formyltetrahydrofolate + N1-(5-Phospho-D-ribosyl)glycinamide => N2-Formyl-N1-(5-phospho-D-ribosyl)glycinamide + proton + 5,6,7,8-Tetrahydrofolate in the cytosol. phosphoribosylglycinamide formyltransferase, irreversible (EC 2.1.2.2), encoded by Alcaligenes_faecalis_NBIB_017__.RAST.CDS.1966.
- ATP + N2-Formyl-N1-(5-phospho-D-ribosyl)glycinamide + L-glutamine + Water => ADP + 2-(Formamido)-N1-(5-phospho-D-ribosyl)acetamidine + L-glutamate + proton + hydrogenphosphate in the cytosol. Phosphoribosylformylglycinamidine Synthase (EC 6.3.5.3), encoded by Alcaligenes_faecalis_NBIB_017__.RAST.CDS.1895 and unknown gene and Alcaligenes_faecalis_NBIB_017__.RAST.CDS.1895.
- ATP + 2-(Formamido)-N1-(5-phospho-D-ribosyl)acetamidine => ADP + 5-amino-1-(5-phospho-D-ribosyl)imidazole + 2 proton + hydrogenphosphate in the cytosol. phosphoribosylaminoimidazole synthase (EC 6.3.3.1), encoded by Alcaligenes_faecalis_NBIB_017__.RAST.CDS.1271.
- 5-amino-1-(5-phospho-D-ribosyl)imidazole + ATP + Bicarbonate => 5-amino-1-(5-phospho-D-ribosyl)imidazole-4-carboxylate + ADP + proton + hydrogenphosphate in the cytosol. Phosphoribosylaminoimidazole carboxylase (EC 4.1.1.21), encoded by Alcaligenes_faecalis_NBIB_017__.RAST.CDS.1173 and Alcaligenes_faecalis_NBIB_017__.RAST.CDS.1174.
- 5-amino-1-(5-phospho-D-ribosyl)imidazole-4-carboxylate + L-aspartate + ATP => (S)-2-[5-Amino-1-(5-phospho-D-ribosyl)imidazole-4-carboxamido]succinate + ADP + proton + hydrogenphosphate in the cytosol. phosphoribosylaminoimidazolesuccinocarboxamide synthase (EC 6.3.2.6), encoded by Alcaligenes_faecalis_NBIB_017__.RAST.CDS.1172.
- ATP + Formate + N1-(5-Phospho-D-ribosyl)glycinamide => ADP + N2-Formyl-N1-(5-phospho-D-ribosyl)glycinamide + proton + hydrogenphosphate in the cytosol. GAR transformylase-T (EC 2.1.2.-), encoded by Alcaligenes_faecalis_NBIB_017__.RAST.CDS.143.

Genes: Alcaligenes_faecalis_NBIB_017__.RAST.CDS.3690, Alcaligenes_faecalis_NBIB_017__.RAST.CDS.3867, Alcaligenes_faecalis_NBIB_017__.RAST.CDS.1173, Alcaligenes_faecalis_NBIB_017__.RAST.CDS.1174, Alcaligenes_faecalis_NBIB_017__.RAST.CDS.1966, Alcaligenes_faecalis_NBIB_017__.RAST.CDS.143, Alcaligenes_faecalis_NBIB_017__.RAST.CDS.203, Alcaligenes_faecalis_NBIB_017__.RAST.CDS.3724, Alcaligenes_faecalis_NBIB_017__.RAST.CDS.1271, Alcaligenes_faecalis_NBIB_017__.RAST.CDS.1172, Alcaligenes_faecalis_NBIB_017__.RAST.CDS.1895

Subsystem: Purine synthesis